Pathway: Cysteine and methionine metabolism - Exiguobacterium alkaliphilum
KEGG pathway eap00270
Organism: Exiguobacterium alkaliphilum (Prokaryotes > Bacteria > Bacilli > Exiguobacterium)
Projected from a reference pathway through KEGG orthologs, so not all of it need apply to this organism.
Class: Metabolism > Amino acid metabolism

## Methionine salvage pathway (module M00034, complete in this genome)
1. L-Methionine => S-Adenosyl-L-methionine. Orthophosphate + Diphosphate + S-Adenosyl-L-methionine <=> ATP + L-Methionine + H2O (R00177, EC 2.5.1.6). Catalysed by S-adenosylmethionine synthetase: metK (KB235_06735).
2. S-Adenosyl-L-methionine => S-Adenosylmethioninamine. S-Adenosyl-L-methionine + H+ <=> S-Adenosylmethioninamine + CO2 (R00178, EC 4.1.1.50). Catalysed by S-adenosylmethionine decarboxylase: KB235_07150.
3. S-Adenosylmethioninamine => 5'-Methylthioadenosine. S-Adenosylmethioninamine + Putrescine <=> 5'-Methylthioadenosine + Spermidine (R01920, EC 2.5.1.16). Catalysed by spermidine synthase: speE (KB235_03620).
4. 5'-Methylthioadenosine => 5-Methylthio-D-ribose. 5'-Methylthioadenosine + H2O <=> Adenine + 5-Methylthio-D-ribose (R01401, EC 3.2.2.9). Catalysed by adenosylhomocysteine nucleosidase: mtnN (KB235_11790).
5. 5-Methylthio-D-ribose => S-Methyl-5-thio-D-ribose 1-phosphate. ATP + 5-Methylthio-D-ribose <=> ADP + S-Methyl-5-thio-D-ribose 1-phosphate (R04143, EC 2.7.1.100). Catalysed by 5-methylthioribose kinase: KB235_03370.
- Alternative to steps 4-5: 5'-Methylthioadenosine => S-Methyl-5-thio-D-ribose 1-phosphate. 5'-Methylthioadenosine + Orthophosphate <=> Adenine + S-Methyl-5-thio-D-ribose 1-phosphate (R01402, EC 2.4.2.28). Catalysed by purine-nucleoside/S-methyl-5'-thioadenosine phosphorylase / adenosine deaminase: pgeF (KB235_11220).
6. S-Methyl-5-thio-D-ribose 1-phosphate <=> S-Methyl-5-thio-D-ribulose 1-phosphate (R04420, EC 5.3.1.23). Catalysed by methylthioribose-1-phosphate isomerase: mtnA (KB235_03375).
7. S-Methyl-5-thio-D-ribulose 1-phosphate => 2,3-Diketo-5-methylthiopentyl-1-phosphate. S-Methyl-5-thio-D-ribulose 1-phosphate <=> 2,3-Diketo-5-methylthiopentyl-1-phosphate + H2O (R07392, EC 4.2.1.109). Catalysed by methylthioribulose-1-phosphate dehydratase: KB235_03355.
8. 2,3-Diketo-5-methylthiopentyl-1-phosphate <=> 2-Hydroxy-3-keto-5-methylthiopentenyl-1-phosphate (R07393, EC 5.3.2.5). Catalysed by 2,3-diketo-5-methylthiopentyl-1-phosphate enolase: KB235_03365.
9. 2-Hydroxy-3-keto-5-methylthiopentenyl-1-phosphate => 1,2-Dihydroxy-5-(methylthio)pent-1-en-3-one. 2-Hydroxy-3-keto-5-methylthiopentenyl-1-phosphate + H2O <=> 1,2-Dihydroxy-5-(methylthio)pent-1-en-3-one + Orthophosphate (R07394, EC 3.1.3.87). Catalysed by 2-hydroxy-3-keto-5-methylthiopentenyl-1-phosphate phosphatase: KB235_03360.
10. 1,2-Dihydroxy-5-(methylthio)pent-1-en-3-one => 4-Methylthio-2-oxobutanoic acid. 1,2-Dihydroxy-5-(methylthio)pent-1-en-3-one + Oxygen <=> 4-Methylthio-2-oxobutanoic acid + Formate (R07364, EC 1.13.11.54). Catalysed by 1,2-dihydroxy-3-keto-5-methylthiopentene dioxygenase: KB235_03350.
11. 4-Methylthio-2-oxobutanoic acid <=> L-Methionine. L-Glutamine + 4-Methylthio-2-oxobutanoic acid <=> 2-Oxoglutaramate + L-Methionine (R12507, EC 2.6.1.117). Catalysed by L-glutamine---4-(methylsulfanyl)-2-oxobutanoate aminotransferase: KB235_08940.

## Cysteine biosynthesis, methionine => cysteine (module M00609, complete in this genome)
1. L-Methionine => S-Adenosyl-L-methionine. Reaction R00177 (metK), as in step 1 of module M00034.
2. S-Adenosyl-L-methionine <=> S-Adenosyl-L-homocysteine (R10404, EC 2.1.1.-). Catalysed by putative AdoMet-dependent methyltransferase: KB235_07380.
3. S-Adenosyl-L-homocysteine => S-Ribosyl-L-homocysteine. S-Adenosyl-L-homocysteine + H2O <=> S-Ribosyl-L-homocysteine + Adenine (R00194, EC 3.2.2.9). Catalysed by adenosylhomocysteine nucleosidase: mtnN.
4. S-Ribosyl-L-homocysteine => L-Homocysteine. S-Ribosyl-L-homocysteine <=> (S)-4,5-Dihydroxypentane-2,3-dione + L-Homocysteine (R01291, EC 4.4.1.21). Catalysed by S-ribosylhomocysteine lyase: KB235_07385.
5. L-Homocysteine => L-Cystathionine. O-Acetyl-L-serine + L-Homocysteine <=> L-Cystathionine + Acetate (R10305, EC 2.5.1.134). Catalysed by cystathionine beta-synthase (O-acetyl-L-serine): KB235_07390.
6. L-Cystathionine <=> L-Cysteine. L-Cystathionine + H2O <=> L-Cysteine + Ammonia + 2-Oxobutanoate (R01001, EC 4.4.1.1). Catalysed by cystathionine gamma-lyase / homocysteine desulfhydrase: KB235_07395.

## Cysteine biosynthesis, serine => cysteine (module M00021, complete in this genome)
1. L-Serine <=> O-Acetyl-L-serine. L-Serine + Acetyl-CoA <=> O-Acetyl-L-serine + CoA (R00586, EC 2.3.1.30). Catalysed by serine O-acetyltransferase: cysE (KB235_02215).
2. O-Acetyl-L-serine + Hydrogen sulfide => L-Cysteine. O-Acetyl-L-serine + Hydrogen sulfide <=> L-Cysteine + Acetate (R00897, EC 2.5.1.47). Catalysed by cysteine synthase: cysK (KB235_02110).

## Further reactions
- L-Aspartate => 4-Phospho-L-aspartate. ATP + L-Aspartate <=> ADP + 4-Phospho-L-aspartate (R00480, EC 2.7.2.4). Catalysed by aspartate kinase: KB235_14195.
- 4-Phospho-L-aspartate => L-Aspartate 4-semialdehyde. L-Aspartate 4-semialdehyde + Orthophosphate + NADP+ <=> 4-Phospho-L-aspartate + NADPH + H+ (R02291, EC 1.2.1.11). Catalysed by aspartate-semialdehyde dehydrogenase: KB235_14190.
- L-Cystathionine => L-Homocysteine. L-Cystathionine + H2O <=> L-Homocysteine + Ammonia + Pyruvate (R01286, EC 4.4.1.13). Catalysed by cysteine-S-conjugate beta-lyase: KB235_09035.
- 1,2-Dihydroxy-5-(methylthio)pent-1-en-3-one => 3-(Methylthio)propanoate. 1,2-Dihydroxy-5-(methylthio)pent-1-en-3-one + Oxygen <=> 3-(Methylthio)propanoate + Formate + CO (R07363, EC 1.13.11.53). Catalysed by 1,2-dihydroxy-3-keto-5-methylthiopentene dioxygenase: KB235_03350.
- 2-Oxobutanoate <=> (S)-2-Aminobutanoate. (S)-2-Aminobutanoate + 2-Oxoglutarate <=> 2-Oxobutanoate + L-Glutamate (R10991, EC 2.6.1.42). Catalysed by branched-chain amino acid aminotransferase: KB235_14170.
- (S)-2-Aminobutanoate => gamma-L-Glutamyl-L-2-aminobutyrate. ATP + L-Glutamate + (S)-2-Aminobutanoate <=> ADP + Orthophosphate + gamma-L-Glutamyl-L-2-aminobutyrate (R10993, EC 6.3.2.2). Catalysed by glutamate---cysteine ligase: gshAB (KB235_03430).
- L-Cysteine <=> Pyruvate. L-Cysteine + H2O <=> Hydrogen sulfide + Pyruvate + Ammonia (R00782, EC 4.4.1.1, 4.4.1.13). Catalysed by cysteine-S-conjugate beta-lyase: KB235_09035; cystathionine gamma-lyase / homocysteine desulfhydrase: KB235_07395.
- 3-Sulfino-L-alanine => 3-Sulfinylpyruvate. 3-Sulfino-L-alanine + 2-Oxoglutarate <=> 3-Sulfinylpyruvate + L-Glutamate (R02619, EC 2.6.1.1). Catalysed by aspartate aminotransferase: KB235_10315.
- Mercaptopyruvate => 3-Mercaptolactate. 3-Mercaptolactate + NAD+ <=> Mercaptopyruvate + NADH + H+ (R03104, EC 1.1.1.27). Catalysed by L-lactate dehydrogenase: KB235_06475, KB235_07675.
- Mercaptopyruvate => Pyruvate. Mercaptopyruvate + Thioredoxin <=> Hydrogen sulfide + Pyruvate + Thioredoxin disulfide (R03105, EC 2.8.1.2). Catalysed by thiosulfate/3-mercaptopyruvate sulfurtransferase: KB235_13165.
- L-Cysteine <=> Mercaptopyruvate. L-Cysteine + 2-Oxoglutarate <=> Mercaptopyruvate + Glutamate (R00896, EC 2.6.1.1). Catalysed by aspartate aminotransferase: KB235_10315.
- L-Cysteate <=> 3-Sulfopyruvate. L-Cysteate + 2-Oxoglutarate <=> 3-Sulfopyruvate + L-Glutamate (R02433, EC 2.6.1.1). Catalysed by aspartate aminotransferase: KB235_10315.
- L-Cystine => Thiocysteine. L-Cystine + H2O <=> Pyruvate + Ammonia + Thiocysteine (R02408, EC 4.4.1.1, 4.4.1.13). Catalysed by cysteine-S-conjugate beta-lyase: KB235_09035; cystathionine gamma-lyase / homocysteine desulfhydrase: KB235_07395.
- L-Serine => Dehydroalanine. L-Serine <=> Dehydroalanine + H2O (R00590, EC 4.3.1.17). Catalysed by L-serine dehydratase: sdaAA (KB235_11025), sdaAB (KB235_11030).
- O-Phospho-L-serine <=> 3-Phosphonooxypyruvate. O-Phospho-L-serine + 2-Oxoglutarate <=> 3-Phosphonooxypyruvate + L-Glutamate (R04173, EC 2.6.1.52). Catalysed by phosphoserine aminotransferase: serC (KB235_07315).
- 3-Phosphonooxypyruvate <=> 3-Phospho-D-glycerate. 3-Phospho-D-glycerate + NAD+ <=> 3-Phosphonooxypyruvate + NADH + H+ (R01513, EC 1.1.1.95). Catalysed by D-3-phosphoglycerate dehydrogenase / 2-oxoglutarate reductase: KB235_07320.
- O-Phospho-L-serine => L-Cysteine. O-Phospho-L-serine + Hydrogen sulfide <=> L-Cysteine + Orthophosphate (R07274, EC 2.5.1.47). Catalysed by cysteine synthase: cysK.
- L-Methionine S-oxide => L-Methionine. L-Methionine + Thioredoxin disulfide + H2O <=> L-Methionine S-oxide + Thioredoxin (R02025, EC 1.8.4.14). Catalysed by L-methionine (R)-S-oxide reductase: KB235_06985.
- (2R)-3-Sulfolactate <=> 3-Sulfopyruvate. (2R)-3-Sulfolactate + NAD+ <=> 3-Sulfopyruvate + NADH + H+ (R07136, EC 1.1.1.37). Catalysed by malate dehydrogenase: mdh (KB235_07110).

## Modules complete in this genome
- Cysteine biosynthesis, serine => cysteine (M00021)
- Methionine salvage pathway (M00034)
- Cysteine biosynthesis, methionine => cysteine (M00609)
